Organism: Tolumonas auensis DSM 9187. Proteins placed by automatic annotation (unreviewed entries).

Sub-pathway: L-cysteine from L-serine
Step 1 of 2: serine O-acetyltransferase (EC 2.3.1.30). Genes: Tola_2761 (C4LBT0)
  L-serine + acetyl-CoA = O-acetyl-L-serine + CoA [RHEA:24560]
Step 2 of 2: cysteine synthase (EC 2.5.1.47). Genes: Tola_0627 (C4LAQ2)
  O-acetyl-L-serine + hydrogen sulfide = L-cysteine + acetate [RHEA:14829]

Pathway: L-cysteine biosynthesis (amino-acid biosynthesis) in Tolumonas auensis DSM 9187.
